A KEGG organism pathway
Organism: Sus scrofa (pig) (Eukaryotes > Animals > Mammals > Artiodactyla) (part 1 of 2)
Derived from the reference map by orthology, which does not show that the pathway is active here.

## Interactions and regulation (reference wiring, genes placed by orthology)
* Key: -> activation, -| inhibition, => induced expression, =| repressed expression, --- binding, -+- dissociation, ..> indirect effect, -/- lost interaction, ... state change.
* Protein --- UBA52 group (UBA52, RPS27A, UBB, UBC)
* PRNP -| the complex of PSMA6 group (PSMA6, PSMA2, PSMA4, PSMA8, PSMA7, PSMA5, PSMA1, PSMA3, PSMB6, PSMB7, PSMB3, PSMB2, PSMB5, PSMB1, PSMB4) + PSMC2 group (PSMC2, PSMC1, PSMC4, PSMC6, PSMC3, PSMC5, PSMD2, PSMD1, PSMD3, PSMD9, PSMD12, PSMD11, PSMD6, PSMD7, PSMD13, PSMD4, PSMD14, PSMD8, ADRM1, SEM1, 102157770 [RPN13])
* SOD1 -| the complex of PSMA6 group + PSMC2 group
* SNCA -| the complex of PSMA6 group + PSMC2 group
* Amyloid beta protein 40/Amyloid beta protein 42 -| the complex of PSMA6 group + PSMC2 group
* HTT -| the complex of PSMA6 group + PSMC2 group
* TARDBP -> PSMA6 group (indirect effect)
* Amyloid beta protein 40/Amyloid beta protein 42 -> CHRM1/CHRM3/CHRM5; GRIN1 group (GRIN1, GRIN2A, GRIN2B, GRIN2C, GRIN2D)
* Amyloid beta protein 40/Amyloid beta protein 42 -> GRM5 (indirect effect)
* CHRM1/CHRM3/CHRM5 -> GNAQ
* GNAQ -> PLCB1 group (PLCB1, PLCB2, PLCB4, PLCB3, PLCG1)
* PLCB1 group -> Diacylglycerol; D-myo-Inositol 1,4,5-trisphosphate
* Diacylglycerol -> PRKCA/PRKCB/PRKCG
* PRKCA/PRKCB/PRKCG -| TRPC3
* D-myo-Inositol 1,4,5-trisphosphate -> ITPR1/ITPR2/ITPR3
* GRM5 -> GNAQ
* Acetylcholine -> CHRM1/CHRM3/CHRM5
* SPTBN2 -| GRM1 (phosphorylation)
* GRM1 -> GNAQ
* UBE2L3/UBE2L6 --- UBA52 group
* PRNP -> GRIN1 group (indirect effect)
* PSEN1/PSEN2 -> ITPR1/ITPR2/ITPR3; RYR1/RYR2/RYR3
* VAPB -| ATF6
* ATF6 => DDIT3; HSPA5; XBP1
* UBA1/UBA7/110257910 [UBE1] --- UBA52 group
* L-Glutamate -> GRM5; GRIN1 group; GRIA1 group (GRIA1, GRIA2, GRIA3, GRIA4)
* PDYN -> GRIN1 group
* HTT -/- DLG4
* DLG4 -> GRIN1 group
* PRKN -> PLCB1 group
* HTT -> ITPR1/ITPR2/ITPR3
* ATXN2/ATXN2L/ATXN3 -> ITPR1/ITPR2/ITPR3
* Calcium cation -> CALM1 group (CALM1, CALML4, CALM2, CALML6, CALML5, CALM3)
* CALM1 group -> PPP3CC group (PPP3CC, PPP3CB, PPP3CA, PPP3R2, PPP3R1)
* PPP3CC group -> BAD (dephosphorylation)
* BAD -> CYCS group (CYCS, 100519295 [CYC], 100522842 [CYC], 100621347 [CYC]) (indirect effect)
* CYCS group -> CASP9
* CASP9 -> CASP3
* SOD1 -| HSPA5
* HSPA5 -| ATF6; ERN1; EIF2AK3
* ERN1 -> XBP1; TRAF2
* TRAF2 -> MAP3K5
* MAP3K5 -> MAP2K7
* MAP2K7 -> MAPK10/MAPK9/MAPK8 (phosphorylation)
* XBP1 => DDIT3
* EIF2AK3 -> EIF2S1
* EIF2S1 -> ATF4
* ATF4 => DDIT3
* SNCA -| HSPA5
* Amyloid beta protein 40/Amyloid beta protein 42 -> CACNA1B group (CACNA1B, CACNA1C, CACNA1D, CACNA1F, CACNA1S); CHRNA7; FAS
* FAS -> FADD
* FADD -> CASP8
* CASP8 -> BID
* BID -> BAX; BAK1
* PRNP -| CACNA1B group
* HTT -| STX1A
* STX1A -| CACNA1B group
* PRNP -| HSPA5
* HTT -> MAP3K10
* MAP3K10 -> MAP2K7 (phosphorylation)
* Rotenone -| ND1 group (ND1, ND2, ND3, ND4, ND4L, ND5, ND6, NDUFV1, NDUFV2, NDUFV3, NDUFA1, NDUFA2, NDUFA3, COXFA4L2, COXFA4, NDUFA5, NDUFA6, NDUFA7, NDUFA8, NDUFA9, NDUFA10, NDUFAB1, NDUFA11, NDUFA12, NDUFA13, NDUFB1, NDUFB2, NDUFB3, NDUFB4, NDUFB5, NDUFB6, NDUFB7, NDUFB8, NDUFB9, NDUFB10, NDUFB11, NDUFS1, NDUFS2, NDUFS3, NDUFS4, NDUFS5, NDUFS6, NDUFS7, NDUFS8, NDUFC1, NDUFC2)
* FASLG -> FAS
* 1-Methyl-4-phenylpyridinium -| ND1 group
* PINK1 -| ND1 group
* SNCA -| ND1 group
* TARDBP -| ND1 group
* LRRK2 -> CYCS group (indirect effect)
* HTT -/- the complex of HIP1 + IFT57 + CASP8
* the complex of HIP1 + IFT57 + CASP8 -> CASP3
* Maneb -| UQCRFS1 group (UQCRFS1, CYTB, CYC1, UQCRC1, UQCRC2, UQCRH, UQCRB, UQCRQ, UQCR10, UQCR11)
* SOD1 -| VDAC1; TOMM40L/TOMM40
* SOD1 -> Superoxide/Hydrogen peroxide (indirect effect)
* Amyloid beta protein 40/Amyloid beta protein 42 -| COX3 group (COX3, COX1, COX2, COX4I1, COX4I2, COX5A, COX5B, COX6A1, COX6A2, COX6B1, COX6B2, COX6C, COX7A2, COX7A2L, COX7A1, COX7B, COX7B2, COX7C, COX8B, COX8C, COX8A, 102157773 [COX6C])
* HTT -| SDHA group (SDHA, SDHB, SDHC, SDHD); UQCRFS1 group
* BCL2 -| VDAC1
* HTRA2 -| CYCS group
* TRAP1 -| CYCS group
* APAF1 -> CASP9
* PINK1 -/- PRKN
* PRKN -/- MFN1/MFN2
* Amyloid beta protein 40/Amyloid beta protein 42 -> PPID
* Amyloid beta protein 40/Amyloid beta protein 42 -| HSD17B10
* HSD17B10 -> VDAC1 group (VDAC1, SLC25A5, SLC25A4, SLC25A31, SLC25A6, PPIF, VDAC2, VDAC3)
* VDAC1 group -> CYCS group (indirect effect)
* PPID -> VDAC1 group
* PARK7 -/- BCL2L1
* BCL2L1 -/- BAX
* BAX -> CYCS group (indirect effect)
* PRKN -/- BAX
* TNF -> TNFRSF1A/TNFRSF1B
* TNFRSF1A/TNFRSF1B -> DAXX
* DAXX -> MAP3K5
* MAP3K5 -> MAP2K3; MAP2K6 (phosphorylation)
* MAP2K3 -> MAPK13 group (MAPK13, MAPK14, MAPK11, MAPK12) (phosphorylation)
* MAP2K6 -> MAPK13 group (phosphorylation)
* OPTN -/- MAP1LC3A/MAP1LC3B/MAP1LC3C
* NEFL -| KIF5A group (KIF5A, KIF5C, KIF5B, KLC4, KLC2, KLC1, KLC3)
* the complex of TBK1 + TANK -> SMCR8 (phosphorylation)
* the complex of TBK1 + TANK -/- SQSTM1
* SQSTM1 -/- MAP1LC3A/MAP1LC3B/MAP1LC3C
* RAB1A -/- C9orf72
* C9orf72 -/- the complex of ULK1/ULK2 + ATG13 + ATG101
* the complex of ULK1/ULK2 + ATG13 + ATG101 -> the complex of BECN2/BECN1 + PIK3R4 (phosphorylation)
* AMBRA1 -> BECN2/BECN1 (phosphorylation)
* HTT -| BECN2/BECN1
* ATXN3 -/- BECN2/BECN1
* ALS2 -/- RAB5A
* ALS2 --- RAC1
* PSEN1 -> GSK3B
* GSK3B -| KIF5A group (phosphorylation)
* NEFM -| KIF5A group
* NEFH -| KIF5A group
* MTOR -| ULK1/ULK2
* ATG101 -> RB1CC1 (phosphorylation)
* the complex of BECN2/BECN1 + PIK3R4 + NRBF2 + PIK3C3 + ATG14 -> 1-Phosphatidyl-1D-myo-inositol 3-phosphate
* 1-Phosphatidyl-1D-myo-inositol 3-phosphate -> WIPI1/WIPI2; ZFYVE1
* ATG2B/ATG2A --- WIPI1/WIPI2
* Calcium cation -> PPP3CC group; CAPN1/CAPN2
* CAPN1/CAPN2 -> CDK5R1
* PPP3CC group -> GSK3B
* GSK3B -> MAPT (phosphorylation)
* MAPT -| TUBA1A group (TUBA1A, TUBA4A, TUBA8, TUBAL3, TUBA1B, 100127131 [TUBA], 100155138 [TUBA], 100158003 [TUBA], 100510930 [TUBA]); TUBB1 group (TUBB1, TUBB2B, TUBB4B, TUBB6, TUBB4A, TUBB, 100624785 [TUBB])
* CALM1 group -> CAMK2B group (CAMK2B, CAMK2A, CAMK2G, CAMK2D)
* CAMK2B group -> MAPT (phosphorylation)
* CDK5R1 -> MAPT (phosphorylation)
* PRNP -> GSK3B; CSNK2A1/CSNK2A2/LY6G5B
* CSNK2A1/CSNK2A2/LY6G5B -| KIF5A group (phosphorylation)
* HTT -> MAPK10/MAPK9/MAPK8
* MAPK10/MAPK9/MAPK8 -| KIF5A group (phosphorylation)
* FZD7 group (FZD7, FZD1, FZD2, FZD3, FZD4, FZD5, FZD8, FZD6, FZD10, FZD9) -> DVL1/DVL3/DVL2
* DVL1/DVL3/DVL2 -| GSK3B
* GSK3B -| CTNNB1 (phosphorylation)
* CDK5 -> MAPT (phosphorylation)
* SOD1 -| DNAH1 group (DNAH1, DNAH8, DNAH10, DNAH7, DNAH2, DNAH12, DNAH9, DNAH14, DNAH6, DNAH11, DNAH5, DNAH3, DNAH17, DNALI1, DNAI1, DNAI2, DNAL1, DNAL4)
* Amyloid beta protein 40/Amyloid beta protein 42 -> AGER
* Amyloid beta protein 40/Amyloid beta protein 42 -> DKK1/DKK2/DKK4 (indirect effect)
* DKK1/DKK2/DKK4 -| WNT1 group (WNT1, WNT2, WNT2B, WNT3A, WNT3, WNT4, WNT5B, WNT5A, WNT6, WNT7A, WNT7B, WNT8B, WNT8A, WNT9A, WNT9B, WNT10B, WNT10A, WNT11, WNT16)
* WNT1 group -> the complex of LRP6/LRP5 + FZD7 group
* AGER -> HRAS/KRAS/NRAS; NOX1/CYBB/NOX4
* NOX1/CYBB/NOX4 -> Superoxide
* Superoxide -> RELA/NFKB1
* RELA/NFKB1 => NOS2; PTGS2; TNF; IL6; IL1A/IL1B2/IL1B; CSF1
* HRAS/KRAS/NRAS -> ARAF/BRAF/RAF1
* ARAF/BRAF/RAF1 -> MAP2K1/MAP2K2 (phosphorylation)
* MAP2K1/MAP2K2 -> MAPK1/MAPK3 (phosphorylation)
* [Protein]-N(epsilon)-(carboxymethyl)lysine/[Protein]-N(epsilon)-(carboxyethyl)lysine/[Protein]-pyrraline -> AGER

## Genes
* WNT2 (100516839): protein Wnt-2 [K00182]
* WNT2B (100520560): protein Wnt-2b isoform X1 [K00182]
* SDHA (780433): succinate dehydrogenase [ubiquinone] flavoprotein subunit, mitochondrial isoform X1 [K00234; EC 1.3.5.1]
* SDHB (414412): succinate dehydrogenase [ubiquinone] iron-sulfur subunit, mitochondrial precursor [K00235; EC 1.3.5.1]
* SDHC (100524676): succinate dehydrogenase cytochrome b560 subunit, mitochondrial [K00236]
* SDHD (100048954): succinate dehydrogenase [ubiquinone] cytochrome b small subunit, mitochondrial [K00237]
* WNT3A (100514950): protein Wnt-3a isoform X1 [K00312]
* WNT3 (100519512): proto-oncogene Wnt-3 isoform X1 [K00312]
* WNT4 (100327037): protein Wnt-4 [K00408]
* UQCRFS1 (100522678): cytochrome b-c1 complex subunit Rieske, mitochondrial [K00411; EC 7.1.1.8]
* CYTB (808513): cytochrome b [K00412]
* CYC1 (100525869): ubiquinol-cytochrome c reductase cytochrome c1 subunit [K00413]
* UQCRC1 (100156879): cytochrome b-c1 complex subunit 1, mitochondrial isoform X4 [K00414]
* UQCRC2 (100524613): cytochrome b-c1 complex subunit 2, mitochondrial [K00415]
* UQCRH (100524873): ubiquinol-cytochrome c reductase subunit 6 [K00416]
* UQCRB (100157621): ubiquinol-cytochrome c reductase binding protein [K00417]
* UQCRQ (100524308): ubiquinol-cytochrome c reductase subunit 8 [K00418]
* UQCR10 (100155687): cytochrome b-c1 complex subunit 9 [K00419]
* UQCR11 (100524239): ubiquinol-cytochrome c reductase subunit 10 [K00420]
* GPX6 (100154091): glutathione peroxidase 6 precursor [K00432; EC 1.11.1.9]
* GPX8 (100519691): probable glutathione peroxidase 8 isoform X1 [K00432; EC 1.11.1.9]
* GPX7 (100621417): glutathione peroxidase 7 [K00432; EC 1.11.1.9]
* GPX3 (396598): glutathione peroxidase 3 precursor [K00432; EC 1.11.1.9]
* GPX5 (396920): epididymal secretory glutathione peroxidase precursor [K00432; EC 1.11.1.9]
* GPX1 (397403): glutathione peroxidase 1 [K00432; EC 1.11.1.9]
* GPX2 (767625): glutathione peroxidase 2 [K00432; EC 1.11.1.9]
* WNT5B (100516268): LOW QUALITY PROTEIN: protein Wnt-5b [K00444]
* WNT5A (100627056): protein Wnt-5a isoform X1 [K00444]
* WNT6 (100622044): protein Wnt-6 [K00445]
* WNT7A (100153445): protein Wnt-7a [K00572]
* WNT7B (100626947): protein Wnt-7b isoform X1 [K00572]
* WNT8B (100513655): protein Wnt-8b isoform X1 [K00714]
* WNT8A (100739710): protein Wnt-8a [K00714]
* PIK3C3 (503700): phosphatidylinositol 3-kinase catalytic subunit type 3 [K00914; EC 2.7.1.137]
* WNT9A (100512949): protein Wnt-9a [K01064]
* WNT9B (100738655): protein Wnt-9b [K01064]
* PLCG1 (100152497): 1-phosphatidylinositol 4,5-bisphosphate phosphodiesterase gamma-1 isoform X1 [K01116; EC 3.1.4.11]
* WNT10B (100126276): protein Wnt-10b precursor [K01357]
* WNT10A (100623646): LOW QUALITY PROTEIN: protein Wnt-10a [K01357]
* CAPN1 (397027): calpain-1 catalytic subunit [K01367; EC 3.4.22.52]
* WNT11 (100521912): protein Wnt-11 [K01384]
* WNT16 (100511484): protein Wnt-16 [K01558]
* APAF1 (100513283): apoptotic protease-activating factor 1 isoform X1 [K02084]
* APC (100517932): adenomatous polyposis coli protein [K02085]
* APC2 (100579172): adenomatous polyposis coli protein 2 [K02085]
* CDK5 (733700): cyclin-dependent-like kinase 5 [K02090; EC 2.7.11.22]
* CTNNB1 (397657): catenin beta-1 [K02105]
* ATP8 (808505): ATP synthase F0 subunit 8 [K02125]
* ATP6 (808506): ATP synthase F0 subunit 6 [K02126]
* ATP5PB (100154817): ATP synthase F(0) complex subunit B1, mitochondrial [K02127]
* ATP5MC2 (100037988): ATP synthase F(0) complex subunit C2, mitochondrial isoform X1 [K02128]
* ATP5MC3 (100513629): ATP synthase F(0) complex subunit C3, mitochondrial [K02128]
* 100519871: F-type H+-transporting ATPase subunit c [K02128]
* ATP5MC1 (574054): ATP synthase F(0) complex subunit C1, mitochondrial [K02128]
* ATP5PF (100622245): ATP synthase-coupling factor 6, mitochondrial [K02131]
* ATP5F1A (100157880): ATP synthase subunit alpha, mitochondrial [K02132]
* ATP5F1B (100157156): ATP synthase subunit beta, mitochondrial [K02133; EC 7.1.2.2]
* ATP5F1D (100523423): ATP synthase subunit delta, mitochondrial [K02134]
* ATP5F1E (100134963): ATP synthase subunit epsilon, mitochondrial [K02135]
* ATP5F1C (102160861): ATP synthase subunit gamma, mitochondrial isoform X1 [K02136]
* ATP5PO (733678): ATP synthase subunit O, mitochondrial precursor [K02137]
* ATP5PD (100512624): ATP synthase subunit d, mitochondrial [K02138]
* AXIN1 (100523725): axin-1 isoform X1 [K02157]
* BAD (100521065): LOW QUALITY PROTEIN: bcl2-associated agonist of cell death [K02158]
* BAX (396633): apoptosis regulator BAX isoform X1 [K02159]
* BCL2 (100049703): apoptosis regulator Bcl-2 isoform X1 [K02161]
* DKK1 (100157640): dickkopf-related protein 1 precursor [K02165]
* DKK2 (100519672): dickkopf-related protein 2 [K02165]
* DKK4 (106508176): dickkopf-related protein 4 [K02165]
* CALM1 (100154056): calmodulin [K02183]
* CALML4 (100519528): calmodulin-like 4 [K02183]
* CALM2 (100522926): calmodulin [K02183]
* CALML6 (100623661): LOW QUALITY PROTEIN: calmodulin-like protein 6 [K02183]
* CALML5 (100738118): calmodulin-like protein 5 [K02183]
* CALM3 (396838): calmodulin [K02183]
* CASP3 (397244): caspase-3 [K02187; EC 3.4.22.56]
* FZD2 (100337669): frizzled-2 precursor [K02235]
* COX1 (808503): cytochrome c oxidase subunit I [K02256; EC 7.1.1.9]
* COX2 (808504): cytochrome c oxidase subunit II [K02261]
* COX3 (808507): cytochrome c oxidase subunit III [K02262]
* COX4I1 (100624067): cytochrome c oxidase subunit 4 [K02263]
* COX4I2 (110257420): cytochrome c oxidase subunit 4 [K02263]
* COX5A (100156967): cytochrome c oxidase subunit 5a [K02264]
* COX5B (492822): cytochrome c oxidase subunit 5B, mitochondrial precursor [K02265]
* COX6A1 (100152232): cytochrome c oxidase subunit VIa polypeptide 1 [K02266]
* COX6A2 (100626250): cytochrome c oxidase subunit 6a [K02266]
* COX6B1 (100038022): cytochrome c oxidase subunit 6B1 [K02267]
* COX6B2 (110261055): cytochrome c oxidase subunit 6b [K02267]
* COX6C (100037989): cytochrome c oxidase subunit 6C [K02268]
* 102157773: cytochrome c oxidase subunit 6c [K02268]
* COX7A2 (100038000): cytochrome c oxidase subunit 7A2, mitochondrial [K02270]
* COX7A2L (100516606): cytochrome c oxidase subunit 7a [K02270]
* COX7A1 (399685): cytochrome c oxidase subunit 7A1, mitochondrial precursor [K02270]
* COX7B (100516480): cytochrome c oxidase subunit 7b [K02271]
* COX7B2 (100517408): cytochrome c oxidase subunit 7b [K02271]
* COX7C (100037990): cytochrome c oxidase subunit 7C, mitochondrial precursor [K02272]
* COX8B (100038031): COX8H protein [K02273]
* COX8C (100157935): cytochrome c oxidase subunit 8 [K02273]
* COX8A (100522725): cytochrome c oxidase subunit 8 [K02273]
* DAXX (100524813): death domain-associated protein 6 isoform X1 [K02308]
* FZD3 (100153078): frizzled-3 isoform X1 [K02329]
* DVL1 (100525170): segment polarity protein dishevelled homolog DVL-1 isoform X2 [K02353]
* DVL3 (100621038): segment polarity protein dishevelled homolog DVL-3 isoform X1 [K02353]
* DVL2 (100625452): LOW QUALITY PROTEIN: segment polarity protein dishevelled homolog DVL-2 [K02353]
* FZD4 (100520319): LOW QUALITY PROTEIN: frizzled-4 [K02354]
* FADD (595129): FAS-associated death domain protein [K02373]
* FZD5 (100519058): frizzled-5 [K02375]
* FZD8 (110255708): LOW QUALITY PROTEIN: frizzled-8 [K02375]
* FZD6 (100157360): frizzled-6 precursor [K02376]
* FZD7 (100513691): frizzled-7 [K02432]
* FZD1 (110262227): frizzled-1 [K02432]
* NFKB1 (751869): nuclear factor NF-kappa-B p105 subunit [K02580]
* PRKCA (397184): LOW QUALITY PROTEIN: protein kinase C alpha type [K02677; EC 2.7.11.13]
* PSMA1 (100516779): proteasome subunit alpha type-1 [K02725; EC 3.4.25.1]
* PSMA2 (100620420): proteasome subunit alpha type-2 [K02726; EC 3.4.25.1]
* PSMA3 (100154408): proteasome subunit alpha type-3 [K02727; EC 3.4.25.1]
* PSMA4 (397058): proteasome subunit alpha type-4 [K02728; EC 3.4.25.1]
* PSMA5 (497063): proteasome subunit alpha type-5 [K02729; EC 3.4.25.1]
* PSMA6 (100156790): proteasome subunit alpha type-6 [K02730; EC 3.4.25.1]
* PSMA8 (100513739): proteasome subunit alpha type-7-like isoform X1 [K02731; EC 3.4.25.1]
* PSMA7 (100626738): proteasome subunit alpha type-7 [K02731; EC 3.4.25.1]
* PSMB1 (100621969): proteasome subunit beta type-1 [K02732; EC 3.4.25.1]
* PSMB2 (100622444): proteasome subunit beta type-2 [K02734; EC 3.4.25.1]
* PSMB3 (497064): proteasome subunit beta type-3 [K02735; EC 3.4.25.1]
* PSMB4 (100153923): proteasome subunit beta type-4 [K02736; EC 3.4.25.1]
* PSMB5 (100155139): proteasome subunit beta type-5 [K02737; EC 3.4.25.1]
* PSMB6 (497065): proteasome subunit beta type-6 [K02738; EC 3.4.25.1]
* PSMB7 (100037992): proteasome subunit beta type-7 precursor [K02739; EC 3.4.25.1]
* HRAS (110259208): GTPase HRas isoform X1 [K02833]
* FZD10 (100511782): frizzled-10 [K02842]
* FZD9 (100625784): frizzled-9 [K02842]
* UBA52 (397418): ubiquitin-60S ribosomal protein L40 [K02927]
* RPS27A (100514637): ubiquitin-40S ribosomal protein S27a [K02977]
* PSMD2 (100627568): 26S proteasome non-ATPase regulatory subunit 2 [K03028]
* PSMD4 (733583): 26S proteasome non-ATPase regulatory subunit 4 [K03029]
* PSMD14 (100156327): 26S proteasome non-ATPase regulatory subunit 14 [K03030]
* PSMD8 (100515483): 26S proteasome non-ATPase regulatory subunit 8 [K03031]
* PSMD1 (100153828): 26S proteasome non-ATPase regulatory subunit 1 [K03032]
* PSMD3 (100512253): 26S proteasome non-ATPase regulatory subunit 3 [K03033]
* PSMD12 (100524394): 26S proteasome non-ATPase regulatory subunit 12 [K03035]
* PSMD11 (100523278): LOW QUALITY PROTEIN: 26S proteasome non-ATPase regulatory subunit 11 [K03036]
* PSMD6 (100519870): 26S proteasome non-ATPase regulatory subunit 6 [K03037]
* PSMD7 (100626274): 26S proteasome non-ATPase regulatory subunit 7 [K03038]
* PSMD13 (100517815): 26S proteasome non-ATPase regulatory subunit 13 [K03039]
* PSMC2 (100514865): 26S protease regulatory subunit 7 [K03061]
* PSMC1 (100155274): 26S protease regulatory subunit 4 [K03062]
* PSMC4 (110260986): 26S protease regulatory subunit 6B [K03063]
* PSMC6 (100154148): 26S protease regulatory subunit 10B [K03064]
* PSMC3 (100512454): 26S protease regulatory subunit 6A isoform X1 [K03065]
* PSMC5 (397043): 26S protease regulatory subunit 8 [K03066]
* LRP6 (100515777): LOW QUALITY PROTEIN: low-density lipoprotein receptor-related protein 6 [K03068]
* LRP5 (100524299): low-density lipoprotein receptor-related protein 5 isoform X1 [K03068]
* FRAT1 (110256598): proto-oncogene FRAT1 [K03069]
* GSK3B (100126852): glycogen synthase kinase-3 beta [K03083; EC 2.7.11.26]
* FRAT2 (110256599): GSK-3-binding protein FRAT2 [K03096]
* CSNK2A1 (100517435): casein kinase II subunit alpha [K03097; EC 2.7.11.1]
* CSNK2A2 (100737256): casein kinase II subunit alpha' isoform X1 [K03097; EC 2.7.11.1]
* LY6G5B (397211): casein kinase II subunit beta [K03115]
* TNF (397086): tumor necrosis factor [K03156]
* TNFRSF1A (397020): tumor necrosis factor receptor superfamily member 1A precursor [K03158]
* TRAF2 (100513840): TNF receptor-associated factor 2 [K03173; EC 2.3.2.27]
* UBA1 (100525439): ubiquitin-like modifier-activating enzyme 1 [K03178; EC 6.2.1.45]
* 110257910: ubiquitin-like modifier-activating enzyme 1 [K03178; EC 6.2.1.45]
* WNT1 (100525462): proto-oncogene Wnt-1 [K03209]
* EIF2S1 (100155472): eukaryotic translation initiation factor 2 subunit 1 [K03237]
* CAT (397568): catalase [K03781; EC 1.11.1.6]
* CAPN2 (397393): calpain-2 catalytic subunit [K03853; EC 3.4.22.53]
* ND1 (808501): NADH dehydrogenase subunit 1 [K03878; EC 7.1.1.2]
* ND2 (808502): NADH dehydrogenase subunit 2 [K03879; EC 7.1.1.2]
* ND3 (808508): NADH dehydrogenase subunit 3 [K03880; EC 7.1.1.2]
* ND4 (808510): NADH dehydrogenase subunit 4 [K03881; EC 7.1.1.2]
* ND4L (808509): NADH dehydrogenase subunit 4L [K03882; EC 7.1.1.2]
* ND5 (808511): NADH dehydrogenase subunit 5 [K03883; EC 7.1.1.2]
* ND6 (808512): NADH dehydrogenase subunit 6 [K03884; EC 7.1.1.2]
* NDUFS1 (100516402): NADH-ubiquinone oxidoreductase 75 kDa subunit, mitochondrial [K03934; EC 7.1.1.2]
* NDUFS2 (100156075): NADH dehydrogenase [ubiquinone] iron-sulfur protein 2, mitochondrial isoform X1 [K03935; EC 7.1.1.2]
* NDUFS3 (100510948): NADH dehydrogenase [ubiquinone] iron-sulfur protein 3, mitochondrial [K03936; EC 7.1.1.2]
* NDUFS4 (100516161): NADH dehydrogenase [ubiquinone] iron-sulfur protein 4, mitochondrial isoform X1 [K03937]
* NDUFS5 (100514655): NADH dehydrogenase [ubiquinone] iron-sulfur protein 5 [K03938]
* NDUFS6 (100520115): NADH dehydrogenase [ubiquinone] iron-sulfur protein 6, mitochondrial [K03939]
* NDUFS7 (100624738): NADH dehydrogenase [ubiquinone] iron-sulfur protein 7, mitochondrial isoform X3 [K03940; EC 7.1.1.2]
* NDUFS8 (100521945): NADH dehydrogenase [ubiquinone] iron-sulfur protein 8, mitochondrial isoform X1 [K03941; EC 7.1.1.2]
* NDUFV1 (100522783): NADH dehydrogenase [ubiquinone] flavoprotein 1, mitochondrial [K03942; EC 7.1.1.2]
* NDUFV2 (100037991): NADH dehydrogenase [ubiquinone] flavoprotein 2, mitochondrial [K03943; EC 7.1.1.2]
* NDUFV3 (100620809): NADH dehydrogenase [ubiquinone] flavoprotein 3, mitochondrial isoform X1 [K03944]
* NDUFA1 (100515069): NADH dehydrogenase [ubiquinone] 1 alpha subcomplex subunit 1 [K03945]
* NDUFA2 (100520950): NADH dehydrogenase [ubiquinone] 1 alpha subcomplex subunit 2 [K03946]
* NDUFA3 (100520312): NADH dehydrogenase [ubiquinone] 1 alpha subcomplex subunit 3 isoform X2 [K03947]
* COXFA4L2 (100156288): NADH dehydrogenase [ubiquinone] 1 alpha subcomplex subunit 4-like 2 [K03948]
* COXFA4 (100579141): cytochrome c oxidase subunit NDUFA4 [K03948]
* NDUFA5 (100525371): NADH dehydrogenase [ubiquinone] 1 alpha subcomplex subunit 5 isoform X1 [K03949]
* NDUFA6 (100157442): NADH dehydrogenase [ubiquinone] 1 alpha subcomplex subunit 6 [K03950]
* NDUFA7 (100517634): NADH dehydrogenase [ubiquinone] 1 alpha subcomplex subunit 7 [K03951]
* NDUFA8 (100154443): NADH dehydrogenase [ubiquinone] 1 alpha subcomplex subunit 8 [K03952]
* NDUFA9 (100524622): NADH dehydrogenase [ubiquinone] 1 alpha subcomplex subunit 9, mitochondrial [K03953]
* NDUFA10 (100521478): NADH dehydrogenase [ubiquinone] 1 alpha subcomplex subunit 10, mitochondrial [K03954]

This pathway is Pathways of neurodegeneration - multiple diseases - Sus scrofa (pig).
KEGG pathway ssc05022
Class: Human Diseases > Neurodegenerative disease

Neurodegeneration is generally defined as progressive, irreversible loss of neurons, which may affect either the peripheral or central nervous system (CNS). Neurodegenerative diseases (NDs) include highly debilitating illnesses, such as Alzheimer (AD), Parkinson disease (PD), amyotrophic lateral sclerosis, Huntington disease, spinocerebellar ataxias, and prion diseases (PrD). The hallmark event, which is thought to be at the root of these diseases, is the progressive accumulation of misfolded protein aggregates. Major basic processes include abnormal protein dynamics due to deficiency of the ubiquitin-proteosome-autophagy system, oxidative stress and free radical formation, endoplasmic reticulum stress, mitochondrial dysfunction and (secondary) disruptions of axonal transport.
